# Biosynthesis of various plant secondary metabolites - Cycloclasticus sp. P1
KEGG pathway cyq00999
Organism: Cycloclasticus sp. P1 (Prokaryotes > Bacteria > other Gammaproteobacteria > Cycloclasticus)
Projected from a reference pathway through KEGG orthologs, so not all of it need apply to this organism.
Class: Metabolism > Biosynthesis of other secondary metabolites

Reactions:
* L-Methionine => S-Adenosyl-L-methionine. Orthophosphate + Diphosphate + S-Adenosyl-L-methionine <=> ATP + L-Methionine + H2O (R00177, EC 2.5.1.6). Catalysed by S-adenosylmethionine synthetase: metK-1 (Q91_2160).
* 3-Dehydroshikimate => 3,5-Dehydroshikimate. 3-Dehydroshikimate + NADP+ <=> 3,5-Dehydroshikimate + NADPH + H+ (R12885, EC 1.1.1.25). Catalysed by shikimate dehydrogenase: aroE (Q91_2095).
